L-arginine degradation via ADI pathway in Listeria fleischmannii 1991

Class: Amino-acid degradation. Proteins placed by automatic annotation (unreviewed entries).

Sub-pathway: carbamoyl phosphate from L-arginine
Step 1 of 2: arginine deiminase (EC 3.5.3.6). Genes: arcA (X560_0990, A0A0J8GGF3)
  L-arginine + H2O = L-citrulline + NH4(+) [RHEA:19597]
